A KEGG organism pathway
Organism: Phragmites australis (common reed) (Eukaryotes > Plants > Monocots > Grass family)
Derived from the reference map by orthology, which does not show that the pathway is active here.

[Genes]
133908932: DNA-(apurinic or apyrimidinic site) endonuclease, chloroplastic-like isoform X1 [K01142; EC 3.1.11.2]
133908934: DNA-(apurinic or apyrimidinic site) endonuclease, chloroplastic-like isoform X1 [K01142; EC 3.1.11.2]
133883471: uncharacterized protein LOC133883471 [K01246; EC 3.2.2.20]
133888111: uncharacterized protein LOC133888111 [K01246; EC 3.2.2.20]
133895423: uncharacterized protein LOC133895423 [K01246; EC 3.2.2.20]
133896667: uncharacterized protein LOC133896667 [K01246; EC 3.2.2.20]
133899560: uncharacterized protein LOC133899560 [K01246; EC 3.2.2.20]
133902356: uncharacterized protein LOC133902356 [K01246; EC 3.2.2.20]
133908928: uncharacterized protein LOC133908928 [K01246; EC 3.2.2.20]
133922536: uncharacterized protein LOC133922536 [K01246; EC 3.2.2.20]
133924523: uncharacterized protein LOC133924523 [K01246; EC 3.2.2.20]
133927128: uncharacterized protein LOC133927128 [K01246; EC 3.2.2.20]
133885117: alkylbase DNA glycosidase-like protein mag2 [K01247; EC 3.2.2.21]
133885797: DNA-3-methyladenine glycosylase 1-like [K01247; EC 3.2.2.21]
133892299: uncharacterized protein LOC133892299 [K01247; EC 3.2.2.21]
133929477: DNA-3-methyladenine glycosylase 1-like [K01247; EC 3.2.2.21]
133929914: alkylbase DNA glycosidase-like protein mag2 [K01247; EC 3.2.2.21]
133918985: DNA polymerase epsilon catalytic subunit A-like [K02324; EC 2.7.7.7]
133922103: DNA polymerase epsilon catalytic subunit A-like isoform X1 [K02324; EC 2.7.7.7]
133894891: DNA polymerase epsilon subunit B [K02325; EC 2.7.7.7]
133901288: DNA polymerase II subunit B4-like [K02326; EC 2.7.7.7]
133900414: DNA polymerase delta catalytic subunit isoform X1 [K02327; EC 2.7.7.7]
133888036: DNA polymerase I A, chloroplastic-like isoform X1 [K02335; EC 2.7.7.7]
133895874: DNA polymerase I A, chloroplastic-like isoform X1 [K02335; EC 2.7.7.7]
133925084: DNA polymerase I A, chloroplastic-like [K02335; EC 2.7.7.7]
133899015: DNA polymerase delta subunit 3 [K03504]
133897796: uncharacterized protein LOC133897796 [K03505]
133926581: DNA polymerase lambda [K03512; EC 2.7.7.7, 4.2.99.-]
133930201: DNA polymerase lambda-like [K03512; EC 2.7.7.7, 4.2.99.-]
133906220: adenine DNA glycosylase [K03575; EC 3.2.2.31]
133889846: uracil-DNA glycosylase, mitochondrial [K03648; EC 3.2.2.27]
133920348: DNA-3-methyladenine glycosylase [K03652; EC 3.2.2.21]
133919073: N-glycosylase\/DNA lyase OGG1 [K03660; EC 3.2.2.-, 4.2.99.18]
133913759: poly(ADP-ribose) glycohydrolase 1-like [K07759; EC 3.2.1.143]
133908674: polynucleotide 3'-phosphatase ZDP-like [K08073; EC 3.1.3.32, 2.7.1.78]
133883613: formamidopyrimidine-DNA glycosylase-like [K10563; EC 3.2.2.23, 4.2.99.18]
133895831: formamidopyrimidine-DNA glycosylase-like isoform X1 [K10563; EC 3.2.2.23, 4.2.99.18]
133903470: DNA ligase 1-like isoform X1 [K10747; EC 6.5.1.1, 6.5.1.6, 6.5.1.7]
133907699: DNA ligase 1-like [K10747; EC 6.5.1.1, 6.5.1.6, 6.5.1.7]
133886870: replication factor C subunit 1-like isoform X1 [K10754]
133913498: replication factor C subunit 5 [K10756]
133900566: endonuclease III homolog 1, chloroplastic-like isoform X1 [K10773; EC 3.2.2.-, 4.2.99.18]
133925838: putative DNA glycosylase At3g47830 [K10773; EC 3.2.2.-, 4.2.99.18]
133930552: putative DNA glycosylase At3g47830 [K10773; EC 3.2.2.-, 4.2.99.18]
133920525: protein mono-ADP-ribosyltransferase 3/4 [K10798; EC 2.4.2.-]
133892431: tyrosyl-DNA phosphodiesterase 1 [K10862; EC 3.1.4.-]
133912276: transcription factor bHLH140 [K10863; EC 3.6.1.70, 3.6.1.71, 3.6.1.72]
133893392: poly [ADP-ribose] polymerase 1 [K24070; EC 2.4.2.30]
133901076: poly [ADP-ribose] polymerase 2-like isoform X1 [K28005; EC 2.4.2.30]
133911873: poly [ADP-ribose] polymerase 2-A-like [K28005; EC 2.4.2.30]

This pathway is Base excision repair - Phragmites australis (common reed).
KEGG pathway paua03410
Class: Genetic Information Processing > Replication and repair
